A KEGG organism pathway
Organism: Cupriavidus nantongensis (Prokaryotes > Bacteria > Betaproteobacteria > Cupriavidus)
Derived from the reference map by orthology, which does not show that the pathway is active here.

## Reaction sequence 1 (genes listed for only part of it)
1) Phenylacetic acid => Phenylacetyl-CoA. ATP + Phenylacetic acid + CoA <=> AMP + Diphosphate + Phenylacetyl-CoA (R02539, EC 6.2.1.30). Catalysed by phenylacetate-CoA ligase: A2G96_20365.
2) Phenylacetyl-CoA => 2-(1,2-Epoxy-1,2-dihydrophenyl)acetyl-CoA. Phenylacetyl-CoA + Oxygen + NADPH + H+ <=> 2-(1,2-Epoxy-1,2-dihydrophenyl)acetyl-CoA + H2O + NADP+ (R09838, EC 1.14.13.149). Catalysed by ring-1,2-phenylacetyl-CoA epoxidase subunit PaaC: A2G96_00035; ring-1,2-phenylacetyl-CoA epoxidase subunit PaaD: A2G96_00040; ring-1,2-phenylacetyl-CoA epoxidase subunit PaaE: A2G96_00045.
3) 2-(1,2-Epoxy-1,2-dihydrophenyl)acetyl-CoA <=> 2-Oxepin-2(3H)-ylideneacetyl-CoA (R09837, EC 5.3.3.18). Catalysed by 2-(1,2-epoxy-1,2-dihydrophenyl)acetyl-CoA isomerase: A2G96_20355, A2G96_00395.
4) 2-Oxepin-2(3H)-ylideneacetyl-CoA => 3-Oxo-5,6-dehydrosuberyl-CoA semialdehyde. Reaction R09836. No gene is listed for this step.
5) 3-Oxo-5,6-dehydrosuberyl-CoA semialdehyde => 3-Oxo-5,6-dehydrosuberyl-CoA. Reaction R09820. No gene is listed for this step.
6) 3-Oxo-5,6-dehydrosuberyl-CoA => 5-Carboxy-2-pentenoyl-CoA. 3-Oxo-5,6-dehydrosuberyl-CoA + CoA <=> 5-Carboxy-2-pentenoyl-CoA + Acetyl-CoA (R09839, EC 2.3.1.223). Catalysed by 2-(1,2-epoxy-1,2-dihydrophenyl)acetyl-CoA isomerase: A2G96_20355, A2G96_00395.
7) 5-Carboxy-2-pentenoyl-CoA => (3S)-3-Hydroxyadipyl-CoA. 5-Carboxy-2-pentenoyl-CoA + H2O <=> (3S)-3-Hydroxyadipyl-CoA (R06942, EC 4.2.1.17). Catalysed by enoyl-CoA hydratase: A2G96_20335.
8) (3S)-3-Hydroxyadipyl-CoA => 3-Oxoadipyl-CoA. (3S)-3-Hydroxyadipyl-CoA + NAD+ <=> 3-Oxoadipyl-CoA + NADH + H+ (R06941, EC 1.1.1.157). Catalysed by 3-hydroxybutyryl-CoA dehydrogenase: A2G96_25260, A2G96_02495, A2G96_06505.
9) 3-Oxoadipyl-CoA => Succinyl-CoA. Reaction R00829. No gene is listed for this step.

## Further reactions
trans-3-Hydroxycinnamate => trans-2,3-Dihydroxycinnamate. trans-3-Hydroxycinnamate + Oxygen + NADH + H+ <=> trans-2,3-Dihydroxycinnamate + H2O + NAD+ (R06787, EC 1.14.13.127). Catalysed by 3-(3-hydroxy-phenyl)propionate hydroxylase: A2G96_25655, A2G96_31005.
4-Hydroxy-2-oxopentanoate => Acetaldehyde. Acetaldehyde + Pyruvate <=> 4-Hydroxy-2-oxopentanoate (R00750, EC 4.1.3.39). Catalysed by 4-hydroxy 2-oxovalerate aldolase: A2G96_22790.
Acetaldehyde <=> Acetyl-CoA. Acetaldehyde + CoA + NAD+ <=> Acetyl-CoA + NADH + H+ (R00228, EC 1.2.1.10). Catalysed by acetaldehyde dehydrogenase: A2G96_22785.
3-(3-Hydroxyphenyl)propanoic acid => 3-(2,3-Dihydroxyphenyl)propanoate. 3-(3-Hydroxyphenyl)propanoic acid + Oxygen + NADH + H+ <=> 3-(2,3-Dihydroxyphenyl)propanoate + H2O + NAD+ (R06786, EC 1.14.13.127). Catalysed by 3-(3-hydroxy-phenyl)propionate hydroxylase: A2G96_25655, A2G96_31005.
Phenylacetyl-CoA => Phenylacetic acid. Phenylacetyl-CoA + H2O <=> Phenylacetic acid + CoA (R09840, EC 3.1.2.-). Catalysed by acyl-CoA thioesterase: A2G96_20360.
Phenyllactate <=> Phenylpyruvate. Phenyllactate + NAD+ <=> Phenylpyruvate + NADH + H+ (R01370, EC 1.1.1.237). Catalysed by hydroxycarboxylate dehydrogenase B: A2G96_27955.
Phenylpyruvate <=> L-Phenylalanine. L-Phenylalanine + 2-Oxoglutarate <=> Phenylpyruvate + L-Glutamate (R00694, EC 2.6.1.57, 2.6.1.9). Catalysed by histidinol-phosphate aminotransferase: A2G96_19935, A2G96_20915, A2G96_05070; aromatic-amino-acid transaminase: A2G96_27350, A2G96_06780.
D-Phenylalanine => Phenylpyruvate. D-Phenylalanine + H2O + Quinone <=> Phenylpyruvate + Ammonia + Hydroquinone (R01374, EC 1.4.5.1). Catalysed by D-amino-acid dehydrogenase: A2G96_22570, A2G96_04980, A2G96_05190, A2G96_10675.
Phenylpyruvate => 2-Hydroxyphenylacetate. Phenylpyruvate + Oxygen <=> 2-Hydroxyphenylacetate + CO2 (R01372, EC 1.13.11.27). Catalysed by 4-hydroxyphenylpyruvate dioxygenase: A2G96_27340.
Phenylacetaldehyde <=> Phenylacetic acid. Phenylacetaldehyde + NAD+ + H2O <=> Phenylacetic acid + NADH + H+ (R02536, EC 1.2.1.39). Catalysed by phenylacetaldehyde dehydrogenase: A2G96_30505.
D-Phenylalanine <=> Phenylpyruvate. D-Phenylalanine + 2-Oxoglutarate <=> Phenylpyruvate + D-Glutamate (R01582, EC 2.6.1.21). Catalysed by D-alanine transaminase: A2G96_15845.
2-Phenylacetamide => Phenylacetic acid. 2-Phenylacetamide + H2O <=> Phenylacetic acid + Ammonia (R02540, EC 3.5.1.4). Catalysed by amidase: A2G96_24650, A2G96_29665.
L-Phenylalanine => L-Tyrosine. Tetrahydrobiopterin + L-Phenylalanine + Oxygen <=> Dihydrobiopterin + L-Tyrosine + H2O (R01795, EC 1.14.16.1). Catalysed by phenylalanine-4-hydroxylase: A2G96_00810.
Phenyllactate <=> Phenylpyruvate. Phenyllactate + NADP+ <=> Phenylpyruvate + NADPH + H+ (R01371, EC 1.1.1.237). Catalysed by hydroxycarboxylate dehydrogenase B: A2G96_27955.

## Other genes on the map
A2G96_00025: 1,2-phenylacetyl-CoA epoxidase subunit
A2G96_00030: 1,2-phenylacetyl-CoA epoxidase subunit

The pathway described above: Phenylalanine metabolism - Cupriavidus nantongensis
KEGG pathway cnan00360
Class: Metabolism > Amino acid metabolism
